1,2-propanediol degradation in Syntrophotalea acetylenica

Class: Polyol metabolism. Proteins placed by automatic annotation (unreviewed entries).

Member: phosphate propanoyltransferase (EC 2.3.1.222). Genes: A7E75_05195 (A0A1L3GF93)
  propanoyl-CoA + phosphate = propanoyl phosphate + CoA [RHEA:28046]
